DTTP biosynthesis in Bombus vosnesenskii

Class: Pyrimidine metabolism. Proteins placed by automatic annotation (unreviewed entries).

Member: thymidylate synthase (EC 2.1.1.45). Genes: LOC117242335 (A0A6J3LGV3)
  dUMP + (6R)-5,10-methylene-5,6,7,8-tetrahydrofolate = 7,8-dihydrofolate + dTMP [RHEA:12104]
